Organism: Hippea maritima DSM 10411. Proteins placed by automatic annotation (unreviewed entries).

Sub-pathway: (R)-pantoate from 3-methyl-2-oxobutanoate
Step 1 of 2: 3-methyl-2-oxobutanoate hydroxymethyltransferase (EC 2.1.2.11). Genes: panB (Hipma_1074, F2LWA6)
  (6R)-5,10-methylene-5,6,7,8-tetrahydrofolate + 3-methyl-2-oxobutanoate + H2O = 2-dehydropantoate + (6S)-5,6,7,8-tetrahydrofolate [RHEA:11824]
Step 2 of 2: 2-dehydropantoate 2-reductase (EC 1.1.1.169). Genes: Hipma_0696 (F2LV82), Hipma_1069 (F2LWA1)
  (R)-pantoate + NADP(+) = 2-dehydropantoate + NADPH + H(+) [RHEA:16233]

Sub-pathway: beta-alanine from L-aspartate
Step 1 of 1: aspartate 1-decarboxylase (EC 4.1.1.11). Genes: panD (Hipma_1072, F2LWA4)
  L-aspartate + H(+) = beta-alanine + CO2 [RHEA:19497]

Sub-pathway: (R)-pantothenate from (R)-pantoate and beta-alanine
Step 1 of 1: pantoate--beta-alanine ligase (AMP-forming) (EC 6.3.2.1). Genes: panC (Hipma_1073, F2LWA5)
  (R)-pantoate + beta-alanine + ATP = (R)-pantothenate + AMP + diphosphate + H(+) [RHEA:10912]

Pathway: (R)-pantothenate biosynthesis (cofactor biosynthesis) in Hippea maritima DSM 10411.
